Glutathione biosynthesis in Vireo altiloquus

Class: Sulfur metabolism. Proteins placed by automatic annotation (unreviewed entries).

Sub-pathway: glutathione from L-cysteine and L-glutamate
Step 1 of 2: glutamate--cysteine ligase (EC 6.3.2.2). Genes: Gclc (VIRALT_R01686, A0A7K5LNE1)
  L-cysteine + L-glutamate + ATP = gamma-L-glutamyl-L-cysteine + ADP + phosphate + H(+) [RHEA:13285]
Step 2 of 2: glutathione synthase (EC 6.3.2.3). Genes: Gss (VIRALT_R10142, A0A7K5L471)
  gamma-L-glutamyl-L-cysteine + glycine + ATP = glutathione + ADP + phosphate + H(+) [RHEA:13557]
  gamma-L-glutamyl-(2S)-2-aminobutanoate + glycine + ATP = ophthalmate + ADP + phosphate + H(+) [RHEA:72075]

Not placed at a step:
Other members. Genes: Gclm (VIRALT_R04582, A0A7K5KRA6)
